Organism: Acer truncatum
Source: MapMan bin assignment (PLAZA 5.0)

Genes assigned to this bin (1):
- Atru.chr4.2892

MapMan bin: Amino acid metabolism > degradation > branched-chain amino acid > branched-chain alpha-keto acid dehydrogenase complex > lipoamide acyltransferase component E2
Identifier: 4.2.7.2.2
Parent bin: Amino acid metabolism > degradation > branched-chain amino acid > branched-chain alpha-keto acid dehydrogenase complex
